Organism: Campylobacter avium LMG 24591. Proteins placed by automatic annotation (unreviewed entries).

Member: phosphatidylglycerol--prolipoprotein diacylglyceryl transferase (EC 2.5.1.145). Genes: lgt (CAV_0915, A0A222MYB2)
  L-cysteinyl-[prolipoprotein] + a 1,2-diacyl-sn-glycero-3-phospho-(1'-sn-glycerol) = an S-1,2-diacyl-sn-glyceryl-L-cysteinyl-[prolipoprotein] + sn-glycerol 1-phosphate + H(+) [RHEA:56712]

Pathway: lipoprotein biosynthesis (diacylglyceryl transfer) (protein modification) in Campylobacter avium LMG 24591.
